# Quorum sensing - Campylobacter helveticus
KEGG pathway chv02024
Organism: Campylobacter helveticus (Prokaryotes > Bacteria > Campylobacterota > Campylobacter)
Projected from a reference pathway through KEGG orthologs, so not all of it need apply to this organism.
Class: Cellular Processes > Cellular community - prokaryotes

Quorum sensing (QS) is a regulatory system that allows bacteria to share information about cell density and adjust gene expression accordingly. All QS bacteria produce and release chemical signal molecules called autoinducers (AIs) that increase in concentration as a function of cell density. The most commonly studied AIs belong to one of the following three categories: acylated homoserine lactones, also referred to as AI-1, used by Gram-negative bacteria; peptide signals, used by Gram-positive bacteria; and AI-2, used by both Gram-negative and Gram-positive bacteria. QS can be divided into at least 4 steps: production of AIs by the bacterial cell; release of AIs, either actively or passively, into the surrounding environment; recognition of AIs by specific receptors; and leading to changes in gene regulation once they exceed a threshold concentration. The processes controlled by QS include virulence, competence, conjugation, antibiotic production, motility, sporulation, and biofilm formation.

## Interactions and regulation (reference wiring, genes placed by orthology)
- luxS is linked to R-THMF (relation type not given).

## Genes
- luxS (CHELV3228_0188): S-ribosylhomocysteine lyase [K07173; EC 4.4.1.21]
- trpE (CHELV3228_1103): anthranilate synthase component I [K01657; EC 4.1.3.27]
- aroG (CHELV3228_1171): 2-dehydro-3-deoxyphosphoheptonate aldolase (DAHP synthetase, class II) [K01626; EC 2.5.1.54]
- livK (CHELV3228_1445): high-affinity branched-chain amino acid transporter, periplasmic Leu/Ile/Val-binding protein [K01999]
- livJ (CHELV3228_1446): high-affinity branched-chain amino acid transporter, periplasmic Leu/Ile/Val-binding protein [K01999]
- livH (CHELV3228_1444): high-affinity branched-chain amino acid transporter, permease protein [K01997]
- livM (CHELV3228_1443): high-affinity branched-chain amino acid transporter, permease protein [K01998]
- livG (CHELV3228_1442): high-affinity branched-chain amino acid transporter, ATP-binding protein [K01995]
- livF (CHELV3228_1441): high-affinity branched-chain amino acid transporter, ATP-binding protein [K01996]
- ribA (CHELV3228_1553): GTP cyclohydrolase II [K01497; EC 3.5.4.25]
- ribD (CHELV3228_0148): diaminohydroxyphosphoribosylaminopyrimidine deaminase / 5-amino-6-(5-phosphoribosylamino)uracil reductase [K11752; EC 3.5.4.26, 1.1.1.193]
- cmeC (CHELV3228_1120): multidrug efflux system CmeABC, outer membrane lipoprotein CmeC [K18139]
- oxaA (CHELV3228_0794): membrane protein insertase, YidC/Oxa1 family [K03217]
- secE (CHELV3228_0349): preprotein translocase SecYEG, SecE subunit [K03073]
- secG (CHELV3228_1744): preprotein translocase SecYEG, SecG subunit [K03075]
- secY (CHELV3228_0058): preprotein translocase SecYEG, SecY subunit [K03076]
- yajC (CHELV3228_1303): preprotein translocase subunit YajC [K03210]
- secA (CHELV3228_1373): preprotein translocase, SecA subunit [K03070; EC 7.4.2.8]
- ftsY (CHELV3228_0237): cell division protein FtsY [K03110]
- ffh (CHELV3228_1177): signal recognition particle protein [K03106; EC 3.6.5.4]
